Pathway: Arginine biosynthesis - Neomoorella thermoacetica DSM 2955
KEGG pathway mthz00220
Organism: Neomoorella thermoacetica DSM 2955 (Prokaryotes > Bacteria > Clostridia > Neomoorella)
Derived from the reference map by orthology, which does not show that the pathway is active here.
Class: Metabolism > Amino acid metabolism

Ornithine biosynthesis, glutamate => ornithine (module M00028, complete in this genome)
1. L-Glutamate => N-Acetyl-L-glutamate. Acetyl-CoA + L-Glutamate <=> CoA + N-Acetyl-L-glutamate (R00259, EC 2.3.1.1). Catalysed by glutamate N-acetyltransferase / amino-acid N-acetyltransferase: argJ (MOTHA_c24310).
2. N-Acetyl-L-glutamate => N-Acetyl-L-glutamate 5-phosphate. ATP + N-Acetyl-L-glutamate <=> ADP + N-Acetyl-L-glutamate 5-phosphate (R02649, EC 2.7.2.8). Catalysed by acetylglutamate kinase: argB (MOTHA_c24300).
3. N-Acetyl-L-glutamate 5-phosphate => N-Acetyl-L-glutamate 5-semialdehyde. N-Acetyl-L-glutamate 5-semialdehyde + Orthophosphate + NADP+ <=> N-Acetyl-L-glutamate 5-phosphate + NADPH + H+ (R03443, EC 1.2.1.38). Catalysed by N-acetyl-gamma-glutamyl-phosphate reductase: argC (MOTHA_c24320).
4. N-Acetyl-L-glutamate 5-semialdehyde => N-Acetylornithine. N-Acetylornithine + 2-Oxoglutarate <=> N-Acetyl-L-glutamate 5-semialdehyde + L-Glutamate (R02283, EC 2.6.1.11). Catalysed by acetylornithine/N-succinyldiaminopimelate aminotransferase: argD (MOTHA_c24290).
5. N-Acetylornithine <=> L-Ornithine. N-Acetylornithine + L-Glutamate <=> L-Ornithine + N-Acetyl-L-glutamate (R02282, EC 2.3.1.35). Catalysed by glutamate N-acetyltransferase / amino-acid N-acetyltransferase: argJ.

Arginine biosynthesis, ornithine => arginine (module M00844, complete in this genome)
1. Carbamoyl phosphate + L-Ornithine => L-Citrulline. Carbamoyl phosphate + L-Ornithine <=> Orthophosphate + L-Citrulline (R01398, EC 2.1.3.3). Catalysed by ornithine carbamoyltransferase: argF (MOTHA_c24280).
2. L-Citrulline + L-Aspartate => N-(L-Arginino)succinate. ATP + L-Citrulline + L-Aspartate <=> AMP + Diphosphate + N-(L-Arginino)succinate (R01954, EC 6.3.4.5). Catalysed by argininosuccinate synthase: argG (MOTHA_c24270).
3. N-(L-Arginino)succinate => L-Arginine + Fumarate. N-(L-Arginino)succinate <=> Fumarate + L-Arginine (R01086, EC 4.3.2.1). Catalysed by argininosuccinate lyase: argH1 (MOTHA_c24260).

Ornithine-ammonia cycle (module M00978, partly present)
1. Ammonia => L-Glutamine. ATP + L-Glutamate + Ammonia <=> ADP + Orthophosphate + L-Glutamine (R00253, EC 6.3.1.2). Catalysed by glutamine synthetase: glnA1 (MOTHA_c13630), glnA2 (MOTHA_c13660), glnA3 (MOTHA_c18610), glnA4 (MOTHA_c24420).
2. L-Glutamine => Carbamoyl phosphate. 2 ATP + L-Glutamine + HCO3- + H2O <=> 2 ADP + Orthophosphate + L-Glutamate + Carbamoyl phosphate (R00575, EC 6.3.5.5). Catalysed by carbamoyl-phosphate synthase large subunit: purD1 (MOTHA_c07910), carB (MOTHA_c09220); carbamoyl-phosphate synthase small subunit: carA (MOTHA_c09210).
3. Carbamoyl phosphate => L-Citrulline. Reaction R01398 (argF), as in step 1 of module M00844.
4. L-Citrulline => N-(L-Arginino)succinate. Reaction R01954 (argG), as in step 2 of module M00844.
5. N-(L-Arginino)succinate => L-Arginine. Reaction R01086 (argH1), as in step 3 of module M00844.
6. L-Arginine => CO2 + Ammonia. Reaction R13308. No gene is listed for this step.

Further reactions
  N-Acetylornithine + Carbamoyl phosphate => N-Acetyl-L-citrulline. Carbamoyl phosphate + N-Acetylornithine <=> Orthophosphate + N-Acetyl-L-citrulline (R07245, EC 2.1.3.9). Catalysed by N-acetylornithine carbamoyltransferase: argF' (MOTHA_c21170).
  Ammonia <=> Carbamoyl phosphate. ATP + Ammonia + HCO3- <=> ADP + Carbamoyl phosphate + H2O (R00150, EC 2.7.2.2). Catalysed by carbamate kinase: arcC11 (MOTHA_c20660), arcC12 (MOTHA_c22450).
  L-Glutamine => Ammonia. L-Glutamine + H2O <=> L-Glutamate + Ammonia (R00256, EC 3.5.1.2, 6.3.5.5). Catalysed by carbamoyl-phosphate synthase large subunit: purD1, carB; carbamoyl-phosphate synthase small subunit: carA; phosphoribosylformylglycinamidine synthase subunit PurQ / glutaminase: purQ (MOTHA_c21740).
  2-Oxoglutarate => L-Glutamate. L-Aspartate + 2-Oxoglutarate <=> Oxaloacetate + L-Glutamate (R00355, EC 2.6.1.1). Catalysed by aspartate aminotransferase: MOTHA_c15650, MOTHA_c20730.

Modules complete in this genome
  Ornithine biosynthesis, glutamate => ornithine (M00028)
  Arginine biosynthesis, ornithine => arginine (M00844)
